Isopentenyl diphosphate biosynthesis via mevalonate pathway in Trichoderma asperellum CBS 433.97

Class: Isoprenoid biosynthesis. Proteins placed by automatic annotation (unreviewed entries).

Sub-pathway: isopentenyl diphosphate from (R)-mevalonate
Step 1 of 3: mevalonate kinase (EC 2.7.1.36). Genes: M441DRAFT_137634 (A0A2T3ZBZ5)
  (R)-mevalonate + ATP = (R)-5-phosphomevalonate + ADP + H(+) [RHEA:17065]
Step 2 of 3: phosphomevalonate kinase (EC 2.7.4.2). Genes: M441DRAFT_54516 (A0A2T3ZKW3)
  (R)-5-phosphomevalonate + ATP = (R)-5-diphosphomevalonate + ADP [RHEA:16341]
Step 3 of 3: diphosphomevalonate decarboxylase (EC 4.1.1.33). Genes: M441DRAFT_39949 (A0A2T3YX53)
  (R)-5-diphosphomevalonate + ATP = isopentenyl diphosphate + ADP + CO2 + phosphate [RHEA:23732]

Not placed at a step:
Other members. Genes: M441DRAFT_62717 (A0A2T3YSX5)
